Pantothenate/CoA biosynthesis in Sedimentisphaera salicampi ST-PulAB-D4

Genome GCF_002117005.1 (Planctomycetota); 6 of 13 orthologous groups present.

- PanB, Ketopantoate hydroxymethyltransferase (COG0413; EC 2.1.2.11): STSP1_RS09415 (WP_085756098.1, 283 aa)
- PanD, Aspartate 1-decarboxylase (COG0853; EC 4.1.1.11): STSP1_RS11010 (WP_085756378.1, 118 aa)
- PanC, Pantothenate synthetase (pantoate--beta-alanine ligase, AMP-forming) (COG0414; EC 6.3.2.1): STSP1_RS05510 (WP_085755394.1, 282 aa)
- CoaBC, Phosphopantothenoylcysteine synthetase (COG0452; EC 4.1.1.36;EC 6.3.2.5): STSP1_RS09345 (WP_085756085.1, 182 aa), STSP1_RS11490 (WP_085756468.1, 213 aa)
- CoaD, Phosphopantetheine adenylyltransferase (COG0669; EC 2.7.7.3): STSP1_RS06070 (WP_204845079.1, 164 aa)
- CoaE, Dephospho-CoA kinase (COG0237; EC 2.7.1.24): STSP1_RS11195 (WP_085756410.1, 209 aa)
Not found in this genome: PanE (COG1893), GadA (COG0076), aPPS (COG1701), CoaA (COG1072), PanK (COG5146), PoK (COG1829), CAB4 (COG1019)
